Chromatin organisation > post-translational histone modification > histone acetylation > NuA4 histone acetyltransferase complex > assembly platform > platform component EAF1
Capsicum annuum, MapMan bin assignment (PLAZA 5.0)

Identifier: 12.3.1.1.2.1
Parent bin: Chromatin organisation > post-translational histone modification > histone acetylation > NuA4 histone acetyltransferase complex > assembly platform

Genes assigned to this bin (2):
- CAN.G15.8
- CAN.G771.81
